Siroheme biosynthesis in Thiocapsa rosea

Class: Porphyrin-containing compound metabolism. Proteins placed by automatic annotation (unreviewed entries).

Sub-pathway: precorrin-2 from uroporphyrinogen III
Step 1 of 1: uroporphyrinogen-III C-methyltransferase (EC 2.1.1.107); precorrin-2 dehydrogenase (EC 1.3.1.76); sirohydrochlorin ferrochelatase (EC 4.99.1.4). Genes: cysG (BDD21_5120, A0A495VE34)
  uroporphyrinogen III + 2 S-adenosyl-L-methionine = precorrin-2 + 2 S-adenosyl-L-homocysteine + H(+) [RHEA:32459]
  precorrin-2 + NAD(+) = sirohydrochlorin + NADH + 2 H(+) [RHEA:15613]
  siroheme + 2 H(+) = sirohydrochlorin + Fe(2+) [RHEA:24360]
